Path2Models BMID000000140618: Phosphonate and phosphinate metabolism
Organism: Drosophila ananassae
2 reactions and 3 genes.
The model assigns no subsystems; reactions are grouped by the KEGG pathway of their KEGG reaction, so a group may be only a fragment of its pathway. Arrows are two-way because the pipeline did not curate directions.

1. CMP-2-aminoethylphosphonate:1,2-diacylglycerol ethanolaminephosphotransferase, EC 2.7.8.1
   H(+) + CMP + Diacylglyceryl-2-aminoethylphosphonate <=> 1,2-diacyl-sn-glycerol + CMP-2-aminoethylphosphonate  (intracellular)
   Genes: LOC6497073 [Dana_GF14245] or LOC6505498 [Dana_GF22846]
   KEGG R04920

2. CTP:ethanolamine-phosphate cytidylyltransferase, EC 2.7.7.14
   H(+) + diphosphate(3-) + CMP-2-aminoethylphosphonate <=> (2-aminoethyl)phosphonic acid zwitterion + CTP(3-)  (intracellular)
   Genes: Pect [Dana_GF15564]
   KEGG R04247

Genes: Pect, LOC6497073, LOC6505498